Polypeptide chain elongation in Microlunatus parietis

Class: Protein biosynthesis. Proteins placed by automatic annotation (unreviewed entries).

Other members. Genes: efp (BKA15_000399, A0A7Y9I2X9)
